Lipopolysaccharide Biosynthesis / Recycling in Martelella mediterranea DSM 17316 MACL11
Subsystem of EMBL GEMs Martelella mediterranea DSM 17316 MACL11, a genome-scale metabolic model of Martelella mediterranea DSM 17316 MACL11. It holds 11 reactions and 10 genes.
The model file names no subsystems; reactions are grouped by the subsystem or pathway that their identifiers have in BiGG, VMH, KEGG or MetaCyc, so a group may be only a fragment of its pathway.

- D-Arabinose 5-phosphate + H2O + Phosphoenolpyruvate -> 3-Deoxy-D-manno-octulosonate 8-phosphate + Phosphate in the cytosol. 3-deoxy -D-manno-octulosonic -acid 8-phosphate synthase (EC 2.5.1.55), encoded by WP_018063069.1.
- H2O + 3-Deoxy-D-manno-octulosonate 8-phosphate -> 3-Deoxy-D-manno-2-octulosonate + Phosphate in the cytosol. 3-deoxy-manno-octulosonate-8-phosphatase (EC 3.1.3.45), no gene assigned.
- CTP + 3-Deoxy-D-manno-2-octulosonate -> CMP-3-deoxy-D-manno-octulosonate + Diphosphate in the cytosol. 3-deoxy-manno-octulosonate cytidylyltransferase (EC 2.7.7.38), encoded by WP_079920720.1.
- CMP-3-deoxy-D-manno-octulosonate + 2,3,2'3'-Tetrakis(beta-hydroxymyristoyl)-D-glucosaminyl-1,6-beta-D-glucosamine 1,4'-bisphosphate -> CMP + H+ + KDO-lipid IV(A) in the cytosol. 3-deoxy-D-manno-octulosonic acid transferase (EC 2.4.99.12), encoded by WP_079920707.1.
- CMP-3-deoxy-D-manno-octulosonate + KDO-lipid IV(A) -> CMP + H+ + KDO(2)-lipid IV(A) in the cytosol. 3-deoxy-D-manno-octulosonic acid transferase (EC 2.4.99.13), encoded by WP_079920707.1.
- (R)-3-Hydroxytetradecanoyl-[acyl-carrier protein] + UDP-N-acetyl-D-glucosamine <-> Acyl carrier protein + UDP-3-O-(3-hydroxytetradecanoyl)-N-acetylglucosamine in the cytosol. UDP-N-acetylglucosamine acyltransferase (EC 2.3.1.129), encoded by WP_018064161.1 or (WP_018062986.1 and WP_018064161.1).
- H2O + UDP-3-O-(3-hydroxytetradecanoyl)-N-acetylglucosamine -> Acetate + UDP-3-O-(3-hydroxytetradecanoyl)-D-glucosamine in the cytosol. UDP-3-O-acetylglucosamine deacetylase (EC 3.5.1.108), encoded by WP_033411232.1.
- (R)-3-Hydroxytetradecanoyl-[acyl-carrier protein] + UDP-3-O-(3-hydroxytetradecanoyl)-D-glucosamine -> Acyl carrier protein + H+ + UDP-2,3-bis(3-hydroxytetradecanoyl)glucosamine in the cytosol. UDP-3-O-(3-hydroxymyristoyl)glucosamine acyltransferase (EC 2.3.1.191), encoded by WP_018064163.1.
- 2,3-Bis(3-hydroxytetradecanoyl)-beta-D-glucosaminyl 1-phosphate + UDP-2,3-bis(3-hydroxytetradecanoyl)glucosamine -> H+ + Lipid A Disaccharide + UDP in the cytosol. Lipid A disaccaride synthase (EC 2.4.1.182), encoded by WP_026173364.1.
- ATP + Lipid A Disaccharide -> ADP + H+ + 2,3,2'3'-Tetrakis(beta-hydroxymyristoyl)-D-glucosaminyl-1,6-beta-D-glucosamine 1,4'-bisphosphate in the cytosol. Tetraacyldisaccharide 4'kinase (EC 2.7.1.130), encoded by WP_018065151.1.
- H2O + UDP-2,3-bis(3-hydroxytetradecanoyl)glucosamine -> 2 H+ + 2,3-Bis(3-hydroxytetradecanoyl)-beta-D-glucosaminyl 1-phosphate + UMP in the cytosol. UDP-sugar hydrolase (EC 3.6.1.54), encoded by WP_018063665.1.

Genes: WP_079920720.1, WP_018063069.1, WP_026173364.1, WP_079920707.1, WP_018065151.1, WP_018064163.1, WP_018064161.1, WP_018062986.1, WP_033411232.1, WP_018063665.1